Organism: Durio zibethinus
Source: MapMan bin assignment (PLAZA 5.0)

Genes assigned to this bin (322):
Duzib068G1068, Duzib205G0002, Duzib268G0936, Duzib114G0629, Duzib187G1636, Duzib084G0312, Duzib168G2003, Duzib106G1359, Duzib116G0417, Duzib248G0772, Duzib106G1910, Duzib052G0761, Duzib205G1503, Duzib093G1021, Duzib068G0275, Duzib151G0507, Duzib052G0707, Duzib093G0062, Duzib264G0435, Duzib248G1398, Duzib268G1594, Duzib052G0680, Duzib251G0492, Duzib150G0435, Duzib192G0601,
Duzib128G1438, Duzib205G1236, Duzib151G0536, Duzib147G0790, Duzib147G1689, Duzib138G0924, Duzib248G0283, Duzib211G0481, Duzib264G0263, Duzib114G0465, Duzib212G0441, Duzib068G0084, Duzib248G0250, Duzib248G0710, Duzib106G2064, Duzib147G0928, Duzib116G0824, Duzib093G0887, Duzib084G1356, Duzib205G0835, Duzib133G1360, Duzib093G1163, Duzib168G0863, Duzib138G0427, Duzib138G0633,
Duzib052G1019, Duzib205G1558, Duzib177G0311, Duzib251G0208, Duzib093G1586, Duzib177G0205, Duzib170G0451, Duzib084G0595, Duzib235G0044, Duzib212G0743, Duzib138G0096, Duzib264G0599, Duzib235G0822, Duzib213G0776, Duzib205G0181, Duzib093G1031, Duzib160G0812, Duzib205G0758, Duzib093G0903, Duzib251G0600, Duzib170G1074, Duzib235G0744, Duzib248G0850, Duzib138G1751, Duzib025G0007,
Duzib264G1116, Duzib235G1520, Duzib116G0897, Duzib168G2138, Duzib106G0167, Duzib128G0007, Duzib052G0210, Duzib268G0422, Duzib211G0216, Duzib052G0418, Duzib116G0533, Duzib151G0953, Duzib212G0175, Duzib268G1732, Duzib147G1490, Duzib168G2282, Duzib133G1305, Duzib133G0984, Duzib068G0526, Duzib264G0345, Duzib052G0338, Duzib084G0305, Duzib205G0374, Duzib068G0708, Duzib235G0797,
Duzib151G0467, Duzib235G1508, Duzib248G0563, Duzib068G0338, Duzib268G1114, Duzib041G0601, Duzib251G0607, Duzib213G0663, Duzib041G0693, Duzib205G0053, Duzib177G0110, Duzib168G1972, Duzib106G0049, Duzib133G1553, Duzib106G1621, Duzib248G1366, Duzib187G1523, Duzib093G0793, Duzib205G0716, Duzib128G1719, Duzib052G0395, Duzib177G0447, Duzib132G0344, Duzib133G1566, Duzib264G1143,
Duzib251G0495, Duzib251G0213, Duzib093G1497, Duzib192G0751, Duzib093G1922, Duzib264G0724, Duzib133G1559, Duzib116G0498, Duzib213G0268, Duzib133G1026, Duzib114G0759, Duzib251G0300, Duzib147G1610, Duzib116G0648, Duzib133G0583, Duzib068G0397, Duzib133G0297, Duzib235G0688, Duzib132G0355, Duzib133G1365, Duzib128G1319, Duzib182G0005, Duzib093G1853, Duzib170G0464, Duzib213G0516,
Duzib068G1004, Duzib068G1225, Duzib114G0337, Duzib268G0754, Duzib248G0894, Duzib138G1506, Duzib133G0309, Duzib160G0855, Duzib068G1463, Duzib248G1001, Duzib251G0282, Duzib205G0375, Duzib177G0306, Duzib192G0095, Duzib235G0422, Duzib084G0837, Duzib168G1195, Duzib168G0522, Duzib138G1861, Duzib268G1686, Duzib235G0477, Duzib041G0634, Duzib248G1673, Duzib212G0586, Duzib168G0169,
Duzib205G1352, Duzib211G0106, Duzib138G0359, Duzib106G1097, Duzib248G0465, Duzib205G0464, Duzib106G0852, Duzib177G0397, Duzib138G0123, Duzib187G1042, Duzib205G1641, Duzib212G0680, Duzib248G0820, Duzib248G0753, Duzib268G0729, Duzib147G1065, Duzib205G0272, Duzib187G0837, Duzib235G1149, Duzib168G1272, Duzib205G2051, Duzib084G0681, Duzib264G0411, Duzib138G0622, Duzib128G0742,
Duzib175G0011, Duzib205G0569, Duzib177G0801, Duzib052G0767, Duzib106G1505, Duzib187G0170, Duzib248G0758, Duzib213G0613, Duzib147G1619, Duzib235G1513, Duzib116G0054, Duzib084G1071, Duzib251G0807, Duzib133G1483, Duzib248G1543, Duzib205G1167, Duzib093G0131, Duzib147G0617, Duzib168G0266, Duzib147G0841, Duzib264G0633, Duzib213G0632, Duzib093G1708, Duzib235G1091, Duzib128G0756,
Duzib114G0125, Duzib205G1579, Duzib248G0564, Duzib168G0108, Duzib268G0801, Duzib084G1149, Duzib248G0080, Duzib212G1046, Duzib150G0675, Duzib093G0497, Duzib213G0876, Duzib114G0698, Duzib251G0430, Duzib213G0621, Duzib177G0251, Duzib160G0393, Duzib264G1144, Duzib177G0373, Duzib211G0296, Duzib213G0132, Duzib150G0951, Duzib133G0450, Duzib160G0767, Duzib205G2014, Duzib268G1110,
Duzib041G0481, Duzib068G0341, Duzib212G0812, Duzib205G1683, Duzib268G0915, Duzib151G1195, Duzib168G0585, Duzib151G0846, Duzib128G0175, Duzib093G0031, Duzib251G0268, Duzib213G0709, Duzib133G1473, Duzib041G0658, Duzib093G1304, Duzib248G0271, Duzib168G2160, Duzib093G0993, Duzib205G1901, Duzib170G0718, Duzib251G0284, Duzib248G0838, Duzib248G1258, Duzib133G0185, Duzib160G0360,
Duzib133G1133, Duzib052G0313, Duzib132G1025, Duzib093G0343, Duzib052G1166, Duzib187G1919, Duzib138G1140, Duzib116G0848, Duzib205G1957, Duzib106G1657, Duzib147G1136, Duzib068G1192, Duzib177G1031, Duzib106G0501, Duzib133G0369, Duzib168G0235, Duzib235G0338, Duzib106G1344, Duzib093G1228, Duzib132G1160, Duzib093G0880, Duzib084G1393, Duzib248G0665, Duzib187G0884, Duzib114G0980,
Duzib114G0788, Duzib052G0309, Duzib170G0454, Duzib248G1040, Duzib187G1259, Duzib133G1525, Duzib138G0680, Duzib205G1600, Duzib151G0417, Duzib068G0243, Duzib235G0471, Duzib170G0506, Duzib106G1709, Duzib192G0185, Duzib106G1863, Duzib147G0509, Duzib213G0889, Duzib106G1743, Duzib132G0415, Duzib147G0318, Duzib106G0457, Duzib138G1456

MapMan bin: Enzyme classification > EC_1 oxidoreductases > EC_1.14 oxidoreductase acting on paired donor with incorporation or reduction of molecular oxygen
Identifier: 50.1.13
Parent bin: Enzyme classification > EC_1 oxidoreductases
